Ribosome 50S subunit in Gemmatimonas aurantiaca T-27

Genome GCF_000010305.1 (Other_Bacteria); 33 of 33 orthologous groups present.

- RplA, Ribosomal protein L1 (COG0081): GAU_RS04360 (WP_012682341.1, 229 aa)
- RplB, Ribosomal protein L2 (COG0090): GAU_RS04480 (WP_012682365.1, 276 aa)
- RplC, Ribosomal protein L3 (COG0087): GAU_RS04465 (WP_012682362.1, 227 aa)
- RplD, Ribosomal protein L4 (COG0088): GAU_RS04470 (WP_012682363.1, 213 aa)
- RplE, Ribosomal protein L5 (COG0094): GAU_RS04525 (WP_231847974.1, 191 aa)
- RplF, Ribosomal protein L6P/L9E (COG0097): GAU_RS04540 (WP_012682377.1, 179 aa)
- RplI, Ribosomal protein L9 (COG0359): GAU_RS06135 (WP_012682692.1, 147 aa)
- RplJ, Ribosomal protein L10 (COG0244): GAU_RS04365 (WP_012682342.1, 167 aa)
- RplK, Ribosomal protein L11 (COG0080): GAU_RS04355 (WP_012682340.1, 140 aa)
- RplL, Ribosomal protein L7/L12 (COG0222): GAU_RS04370 (WP_012682343.1, 127 aa)
- RplM, Ribosomal protein L13 (COG0102): GAU_RS09110 (WP_012683267.1, 149 aa)
- RplN, Ribosomal protein L14 (COG0093): GAU_RS04515 (WP_012682372.1, 122 aa)
- RplO, Ribosomal protein L15 (COG0200): GAU_RS04560 (WP_041266019.1, 148 aa)
- RplP, Ribosomal protein L16/L10AE (COG0197): GAU_RS04500 (WP_012682369.1, 142 aa)
- RplQ, Ribosomal protein L17 (COG0203): GAU_RS10120 (WP_012683461.1, 118 aa)
- RplR, Ribosomal protein L18 (COG0256): GAU_RS04545 (WP_012682378.1, 118 aa)
- RplS, Ribosomal protein L19 (COG0335): GAU_RS11835 (WP_015894107.1, 118 aa)
- RplT, Ribosomal protein L20 (COG0292): GAU_RS09630 (WP_012683365.1, 124 aa)
- RplU, Ribosomal protein L21 (COG0261): GAU_RS08720 (WP_012683188.1, 105 aa)
- RplV, Ribosomal protein L22 (COG0091): GAU_RS04490 (WP_083765821.1, 117 aa)
- RplW, Ribosomal protein L23 (COG0089): GAU_RS04475 (WP_012682364.1, 95 aa)
- RplX, Ribosomal protein L24 (COG0198): GAU_RS04520 (WP_041266018.1, 106 aa)
- RplY, Ribosomal protein L25 (general stress protein Ctc) (COG1825): GAU_RS06210 (WP_012682707.1, 208 aa)
- RpmA, Ribosomal protein L27 (COG0211): GAU_RS08715 (WP_012683187.1, 97 aa)
- RpmB, Ribosomal protein L28 (COG0227): GAU_RS10115 (WP_012683460.1, 73 aa)
- RpmC, Ribosomal protein L29 (COG0255): GAU_RS04505 (WP_012682370.1, 67 aa)
- RpmD, Ribosomal protein L30/L7E (COG1841): GAU_RS21785 (WP_083765450.1, 84 aa)
- RpmE, Ribosomal protein L31 (COG0254): GAU_RS14485 (WP_041266690.1, 81 aa)
- RpmF, Ribosomal protein L32 (COG0333): GAU_RS21840 (WP_012683130.1, 60 aa)
- RpmG, Ribosomal protein L33 (COG0267): GAU_RS04340 (WP_012682337.1, 50 aa), GAU_RS21940 (WP_015894643.1, 51 aa)
- RpmH, Ribosomal protein L34 (COG0230): GAU_RS20060 (WP_015895744.1, 54 aa)
- RpmI, Ribosomal protein L35 (COG0291): GAU_RS09635 (WP_012683366.1, 65 aa)
- RpmJ, Ribosomal protein L36 (COG0257): GAU_RS21850 (WP_012683466.1, 38 aa)
